Regulon: C.cajan_14927 targets
Species: Cajanus cajan
Database: PlantRegMap
Method: promoter motif matches that lie in conserved elements or pass the FunTFBS conservation filter

Targets with a functional binding site (FunTFBS) (5):
C.cajan_03409, C.cajan_09824, C.cajan_13511, C.cajan_16587, C.cajan_31383

Targets with a motif in a conserved element (44):
C.cajan_00318, C.cajan_02335, C.cajan_02868, C.cajan_04000, C.cajan_05857, C.cajan_05875, C.cajan_06337, C.cajan_07787, C.cajan_07913, C.cajan_08452, C.cajan_09037, C.cajan_10078, C.cajan_11719, C.cajan_11838, C.cajan_12503, C.cajan_12651, C.cajan_13079, C.cajan_18979, C.cajan_19008, C.cajan_19651, C.cajan_20576, C.cajan_20929, C.cajan_21452, C.cajan_22340, C.cajan_22759,
C.cajan_24587, C.cajan_24757, C.cajan_27301, C.cajan_27510, C.cajan_28681, C.cajan_30009, C.cajan_30010, C.cajan_33255, C.cajan_33325, C.cajan_34056, C.cajan_34848, C.cajan_35381, C.cajan_35485, C.cajan_35660, C.cajan_36274, C.cajan_38167, C.cajan_39567, C.cajan_39759, C.cajan_40794
